# Purine metabolism - Kaistella faecalis
KEGG pathway cfae00230
Organism: Kaistella faecalis (Prokaryotes > Bacteria > Bacteroidota > Kaistella)
Derived from the reference map by orthology, which does not show that the pathway is active here.
Class: Metabolism > Nucleotide metabolism

De novo purine biosynthesis, PRPP + glutamine => IMP (module M00048, complete in this genome):
1) 5-Phospho-alpha-D-ribose 1-diphosphate + L-Glutamine => 5-Phosphoribosylamine. 5-Phosphoribosylamine + Diphosphate + L-Glutamate <=> L-Glutamine + 5-Phospho-alpha-D-ribose 1-diphosphate + H2O (R01072, EC 2.4.2.14). Catalysed by amidophosphoribosyltransferase: purF (LL667_10945).
2) 5-Phosphoribosylamine => 5'-Phosphoribosylglycinamide. ATP + 5-Phosphoribosylamine + Glycine <=> ADP + Orthophosphate + 5'-Phosphoribosylglycinamide (R04144, EC 6.3.4.13). Catalysed by phosphoribosylamine---glycine ligase: purD (LL667_10320).
3) 5'-Phosphoribosylglycinamide => 5'-Phosphoribosyl-N-formylglycinamide. 10-Formyltetrahydrofolate + 5'-Phosphoribosylglycinamide <=> Tetrahydrofolate + 5'-Phosphoribosyl-N-formylglycinamide (R04325, EC 2.1.2.2). Catalysed by phosphoribosylglycinamide formyltransferase 1: purN (LL667_10310).
4) 5'-Phosphoribosyl-N-formylglycinamide => 2-(Formamido)-N1-(5'-phosphoribosyl)acetamidine. ATP + 5'-Phosphoribosyl-N-formylglycinamide + L-Glutamine + H2O <=> ADP + Orthophosphate + 2-(Formamido)-N1-(5'-phosphoribosyl)acetamidine + L-Glutamate (R04463, EC 6.3.5.3). Catalysed by phosphoribosylformylglycinamidine synthase: LL667_10925.
5) 2-(Formamido)-N1-(5'-phosphoribosyl)acetamidine => Aminoimidazole ribotide. ATP + 2-(Formamido)-N1-(5'-phosphoribosyl)acetamidine <=> ADP + Orthophosphate + Aminoimidazole ribotide (R04208, EC 6.3.3.1). Catalysed by phosphoribosylformylglycinamidine cyclo-ligase: purM (LL667_10305).
6) Aminoimidazole ribotide => 5-Carboxyamino-1-(5-phospho-D-ribosyl)imidazole. ATP + Aminoimidazole ribotide + HCO3- <=> ADP + Orthophosphate + 5-Carboxyamino-1-(5-phospho-D-ribosyl)imidazole (R07404, EC 6.3.4.18). Catalysed by 5-(carboxyamino)imidazole ribonucleotide synthase: LL667_03510.
7) 5-Carboxyamino-1-(5-phospho-D-ribosyl)imidazole <=> 1-(5-Phospho-D-ribosyl)-5-amino-4-imidazolecarboxylate (R07405, EC 5.4.99.18). Catalysed by 5-(carboxyamino)imidazole ribonucleotide mutase: purE (LL667_03490).
8) 1-(5-Phospho-D-ribosyl)-5-amino-4-imidazolecarboxylate <=> 1-(5'-Phosphoribosyl)-5-amino-4-(N-succinocarboxamide)-imidazole. ATP + 1-(5-Phospho-D-ribosyl)-5-amino-4-imidazolecarboxylate + L-Aspartate <=> ADP + Orthophosphate + 1-(5'-Phosphoribosyl)-5-amino-4-(N-succinocarboxamide)-imidazole (R04591, EC 6.3.2.6). Catalysed by phosphoribosylaminoimidazole-succinocarboxamide synthase: LL667_10940.
9) 1-(5'-Phosphoribosyl)-5-amino-4-(N-succinocarboxamide)-imidazole <=> 1-(5'-Phosphoribosyl)-5-amino-4-imidazolecarboxamide. 1-(5'-Phosphoribosyl)-5-amino-4-(N-succinocarboxamide)-imidazole <=> Fumarate + 1-(5'-Phosphoribosyl)-5-amino-4-imidazolecarboxamide (R04559, EC 4.3.2.2). Catalysed by adenylosuccinate lyase: purB (LL667_10920).
10) 1-(5'-Phosphoribosyl)-5-amino-4-imidazolecarboxamide => 1-(5'-Phosphoribosyl)-5-formamido-4-imidazolecarboxamide. 10-Formyltetrahydrofolate + 1-(5'-Phosphoribosyl)-5-amino-4-imidazolecarboxamide <=> Tetrahydrofolate + 1-(5'-Phosphoribosyl)-5-formamido-4-imidazolecarboxamide (R04560, EC 2.1.2.3). Catalysed by phosphoribosylaminoimidazolecarboxamide formyltransferase / IMP cyclohydrolase: purH (LL667_10315).
11) 1-(5'-Phosphoribosyl)-5-formamido-4-imidazolecarboxamide <=> IMP. IMP + H2O <=> 1-(5'-Phosphoribosyl)-5-formamido-4-imidazolecarboxamide (R01127, EC 3.5.4.10). Catalysed by phosphoribosylaminoimidazolecarboxamide formyltransferase / IMP cyclohydrolase: purH.

Guanine ribonucleotide biosynthesis, IMP => GDP,GTP (module M00050, complete in this genome):
1) IMP => Xanthosine 5'-phosphate. IMP + NAD+ + H2O <=> Xanthosine 5'-phosphate + NADH + H+ (R01130, EC 1.1.1.205). Catalysed by IMP dehydrogenase: guaB (LL667_04675).
2) Xanthosine 5'-phosphate => GMP. ATP + Xanthosine 5'-phosphate + Ammonia <=> AMP + Diphosphate + GMP (R01230, EC 6.3.5.2). Catalysed by GMP synthase (glutamine-hydrolysing): guaA (LL667_10325). Alternatively: ATP + Xanthosine 5'-phosphate + L-Glutamine + H2O <=> AMP + Diphosphate + GMP + L-Glutamate (R01231, EC 6.3.5.2). Catalysed by GMP synthase (glutamine-hydrolysing): guaA.
3) GMP <=> GDP. ATP + GMP <=> ADP + GDP (R00332, EC 2.7.4.8). Catalysed by guanylate kinase: gmk (LL667_08820).
4) GDP <=> GTP. ATP + GDP <=> ADP + GTP (R00330, EC 2.7.4.6). Catalysed by nucleoside-diphosphate kinase: LL667_01040.

Adenine ribonucleotide biosynthesis, IMP => ADP,ATP (module M00049, complete in this genome):
1) IMP => N6-(1,2-Dicarboxyethyl)-AMP. GTP + IMP + L-Aspartate <=> GDP + Orthophosphate + N6-(1,2-Dicarboxyethyl)-AMP (R01135, EC 6.3.4.4). Catalysed by adenylosuccinate synthase: LL667_10755.
2) N6-(1,2-Dicarboxyethyl)-AMP => AMP. N6-(1,2-Dicarboxyethyl)-AMP <=> Fumarate + AMP (R01083, EC 4.3.2.2). Catalysed by adenylosuccinate lyase: purB.
3) AMP <=> ADP. ATP + AMP <=> 2 ADP (R00127, EC 2.7.4.3). Catalysed by adenylate kinase: LL667_10745.
4) ADP <=> ATP. ATP + NDP <=> ADP + Nucleoside triphosphate (R00331, EC 2.7.4.6). Catalysed by nucleoside-diphosphate kinase: LL667_01040.

Deoxyribonucleotide biosynthesis, ADP/GDP/CDP/UDP => dATP/dGTP/dCTP/dUTP (module M00053, complete in this genome):
1) ADP => dADP. dADP + Thioredoxin disulfide + H2O <=> Thioredoxin + ADP (R02017, EC 1.17.4.1). Catalysed by ribonucleoside-diphosphate reductase alpha chain: LL667_02220, LL667_09555; ribonucleoside-diphosphate reductase beta chain: LL667_09550.
2) dADP <=> dATP. ATP + dADP <=> ADP + dATP (R01137, EC 2.7.4.6). Catalysed by nucleoside-diphosphate kinase: LL667_01040.
3) New starting compound: GDP => dGDP. dGDP + Thioredoxin disulfide + H2O <=> GDP + Thioredoxin (R02019, EC 1.17.4.1). Catalysed by ribonucleoside-diphosphate reductase alpha chain: LL667_02220, LL667_09555; ribonucleoside-diphosphate reductase beta chain: LL667_09550.
4) dGDP <=> dGTP. ATP + dGDP <=> ADP + dGTP (R01857, EC 2.7.4.6). Catalysed by nucleoside-diphosphate kinase: LL667_01040.
5) New starting compound: CDP => dCDP. dCDP + Thioredoxin disulfide + H2O <=> Thioredoxin + CDP (R02024, EC 1.17.4.1). Catalysed by ribonucleoside-diphosphate reductase alpha chain: LL667_02220, LL667_09555; ribonucleoside-diphosphate reductase beta chain: LL667_09550.
6) dCDP => dCTP. ATP + dCDP <=> ADP + dCTP (R02326, EC 2.7.4.6). Catalysed by nucleoside-diphosphate kinase: LL667_01040.
7) New starting compound: UDP => dUDP. dUDP + Thioredoxin disulfide + H2O <=> Thioredoxin + UDP (R02018, EC 1.17.4.1). Catalysed by ribonucleoside-diphosphate reductase alpha chain: LL667_02220, LL667_09555; ribonucleoside-diphosphate reductase beta chain: LL667_09550.
8) dUDP => dUTP. ATP + dUDP <=> ADP + dUTP (R02331, EC 2.7.4.6). Catalysed by nucleoside-diphosphate kinase: LL667_01040.

Guanine ribonucleotide degradation, GMP => Urate (module M00959, partly present):
1) GMP => Guanosine. GMP + H2O <=> Guanosine + Orthophosphate (R01227, EC 3.1.3.5). Catalysed by 5'-nucleotidase: LL667_09835; 5'/3'-nucleotidase: surE (LL667_06935).
2) Guanosine <=> Guanine. Guanosine + Orthophosphate <=> Guanine + alpha-D-Ribose 1-phosphate (R02147, EC 2.4.2.1). Catalysed by purine-nucleoside phosphorylase: deoD (LL667_08095).
3) Guanine => Xanthine. Reaction R01676. No gene is listed for this step.
4) Xanthine => Urate. Reaction R02103 or R02107. No gene is listed for this step.

Further reactions:
  IMP => Inosine. IMP + H2O <=> Inosine + Orthophosphate (R01126, EC 3.1.3.5). Catalysed by 5'-nucleotidase: LL667_09835; 5'/3'-nucleotidase: surE.
  AMP => Adenosine. AMP + H2O <=> Adenosine + Orthophosphate (R00183, EC 3.1.3.5). Catalysed by 5'-nucleotidase: LL667_09835; 5'/3'-nucleotidase: surE.
  Inosine <=> Hypoxanthine. Inosine + Orthophosphate <=> Hypoxanthine + alpha-D-Ribose 1-phosphate (R01863, EC 2.4.2.1). Catalysed by purine-nucleoside phosphorylase: deoD.
  D-Ribose 5-phosphate => 5-Phospho-alpha-D-ribose 1-diphosphate. ATP + D-Ribose 5-phosphate <=> AMP + 5-Phospho-alpha-D-ribose 1-diphosphate (R01049, EC 2.7.6.1). Catalysed by ribose-phosphate pyrophosphokinase: LL667_07020.
  1-(5'-Phosphoribosyl)-5-amino-4-imidazolecarboxamide <=> 5-Amino-4-imidazolecarboxyamide. 1-(5'-Phosphoribosyl)-5-amino-4-imidazolecarboxamide + Diphosphate <=> 5-Amino-4-imidazolecarboxyamide + 5-Phospho-alpha-D-ribose 1-diphosphate (R04378, EC 2.4.2.7). Catalysed by adenine phosphoribosyltransferase: LL667_06120.
  Hypoxanthine => IMP. IMP + Diphosphate <=> Hypoxanthine + 5-Phospho-alpha-D-ribose 1-diphosphate (R01132, EC 2.4.2.8). Catalysed by hypoxanthine phosphoribosyltransferase: LL667_10750.
  Adenine <=> Deoxyadenosine. Deoxyadenosine + Orthophosphate <=> Adenine + 2-Deoxy-D-ribose 1-phosphate (R02557, EC 2.4.2.1). Catalysed by purine-nucleoside phosphorylase: deoD.
  Deoxyadenosine => dAMP. ATP + Deoxyadenosine <=> ADP + dAMP (R02089, EC 2.7.1.76). Catalysed by deoxyadenosine/deoxycytidine kinase: LL667_01900.
  dAMP <=> dADP. ATP + dAMP <=> ADP + dADP (R01547, EC 2.7.4.3). Catalysed by adenylate kinase: LL667_10745.
  dAMP <=> Deoxyadenosine. dAMP + H2O <=> Deoxyadenosine + Orthophosphate (R02088, EC 3.1.3.5). Catalysed by 5'-nucleotidase: LL667_09835; 5'/3'-nucleotidase: surE.
  Deoxyinosine <=> Hypoxanthine. Deoxyinosine + Orthophosphate <=> Hypoxanthine + 2-Deoxy-D-ribose 1-phosphate (R02748, EC 2.4.2.1). Catalysed by purine-nucleoside phosphorylase: deoD.
  AMP <=> Adenine. AMP + Diphosphate <=> Adenine + 5-Phospho-alpha-D-ribose 1-diphosphate (R00190, EC 2.4.2.7). Catalysed by adenine phosphoribosyltransferase: LL667_06120.
  Adenosine <=> Adenine. Adenosine + Orthophosphate <=> Adenine + alpha-D-Ribose 1-phosphate (R01561, EC 2.4.2.1). Catalysed by purine-nucleoside phosphorylase: deoD.
  Xanthine => Xanthosine 5'-phosphate. Xanthosine 5'-phosphate + Diphosphate <=> Xanthine + 5-Phospho-alpha-D-ribose 1-diphosphate (R02142, EC 2.4.2.8). Catalysed by hypoxanthine phosphoribosyltransferase: LL667_10750.
  Xanthosine 5'-phosphate => Xanthosine. Xanthosine 5'-phosphate + H2O <=> Xanthosine + Orthophosphate (R02719, EC 3.1.3.5). Catalysed by 5'-nucleotidase: LL667_09835; 5'/3'-nucleotidase: surE.
  Xanthosine <=> Xanthine. Xanthosine + Orthophosphate <=> Xanthine + alpha-D-Ribose 1-phosphate (R02297, EC 2.4.2.1). Catalysed by purine-nucleoside phosphorylase: deoD.
  GMP => IMP. IMP + Ammonia + NADP+ <=> GMP + NADPH + H+ (R01134, EC 1.7.1.7). Catalysed by GMP reductase: LL667_06930.
  Guanine => GMP. GMP + Diphosphate <=> Guanine + 5-Phospho-alpha-D-ribose 1-diphosphate (R01229, EC 2.4.2.8). Catalysed by hypoxanthine phosphoribosyltransferase: LL667_10750.
  dGTP => dGMP. dGTP + H2O <=> dGMP + Diphosphate (R01855, EC 3.6.1.-). Catalysed by XTP/dITP diphosphohydrolase: rdgB (LL667_02090).
  dGMP <=> Deoxyguanosine. dGMP + H2O <=> Deoxyguanosine + Orthophosphate (R01968, EC 3.1.3.5). Catalysed by 5'-nucleotidase: LL667_09835; 5'/3'-nucleotidase: surE.
  dGMP <=> dGDP. ATP + dGMP <=> ADP + dGDP (R02090, EC 2.7.4.8). Catalysed by guanylate kinase: gmk.
  N6-Succino-2-amino-2'-deoxyadenylate => dZMP. N6-Succino-2-amino-2'-deoxyadenylate <=> dZMP + Fumarate (R12851, EC 4.3.2.2). Catalysed by adenylosuccinate lyase: purB.
  dZMP => dZDP. dZMP + ATP <=> dZDP + ADP (R12852, EC 2.7.4.8). Catalysed by guanylate kinase: gmk.
  dZDP => dZTP. dZDP + ATP <=> dZTP + ADP (R12853, EC 2.7.4.6). Catalysed by nucleoside-diphosphate kinase: LL667_01040.
  Deoxyguanosine <=> Guanine. Deoxyguanosine + Orthophosphate <=> Guanine + 2-Deoxy-D-ribose 1-phosphate (R01969, EC 2.4.2.1). Catalysed by purine-nucleoside phosphorylase: deoD.
  dGTP => Deoxyguanosine. dGTP + H2O <=> Deoxyguanosine + Triphosphate (R01856, EC 3.1.5.1). Catalysed by dGTPase: dgt (LL667_11870).
  GTP => Guanosine 3'-diphosphate 5'-triphosphate. ATP + GTP <=> AMP + Guanosine 3'-diphosphate 5'-triphosphate (R00429, EC 2.7.6.5). Catalysed by GTP diphosphokinase / guanosine-3',5'-bis(diphosphate) 3'-diphosphatase: LL667_01940.
  Guanosine 3'-diphosphate 5'-triphosphate <=> Guanosine 3',5'-bis(diphosphate). Guanosine 3'-diphosphate 5'-triphosphate + H2O <=> Guanosine 3',5'-bis(diphosphate) + Orthophosphate (R03409, EC 3.6.1.11, 3.6.1.40). Catalysed by exopolyphosphatase / guanosine-5'-triphosphate,3'-diphosphate pyrophosphatase: LL667_03835.
  Guanosine 3',5'-bis(diphosphate) <=> GDP. Guanosine 3',5'-bis(diphosphate) + H2O <=> GDP + Diphosphate (R00336, EC 3.1.7.2). Catalysed by GTP diphosphokinase / guanosine-3',5'-bis(diphosphate) 3'-diphosphatase: LL667_01940.
  IDP <=> ITP. ATP + IDP <=> ADP + ITP (R00722, EC 2.7.4.6). Catalysed by nucleoside-diphosphate kinase: LL667_01040.
  ITP => IMP. ITP + H2O <=> IMP + Diphosphate (R00720, EC 3.6.1.66). Catalysed by XTP/dITP diphosphohydrolase: rdgB.
  alpha-D-Ribose 1-phosphate <=> D-Ribose 5-phosphate (R01057, EC 5.4.2.2). Catalysed by phosphoglucomutase: LL667_01340.
  XTP => Xanthosine 5'-phosphate. XTP + H2O <=> Xanthosine 5'-phosphate + Diphosphate (R02720, EC 3.6.1.66). Catalysed by XTP/dITP diphosphohydrolase: rdgB.
  dIDP <=> dITP. ATP + dIDP <=> ADP + dITP (R03530, EC 2.7.4.6). Catalysed by nucleoside-diphosphate kinase: LL667_01040.
  dITP => 2'-Deoxyinosine 5'-phosphate. dITP + H2O <=> 2'-Deoxyinosine 5'-phosphate + Diphosphate (R03531, EC 3.6.1.66). Catalysed by XTP/dITP diphosphohydrolase: rdgB.
  3'-AMP => Adenosine. 3'-AMP + H2O <=> Adenosine + Orthophosphate (R01562, EC 3.1.3.6). Catalysed by 5'/3'-nucleotidase: surE.
  Guanosine 3'-phosphate => Guanosine. Guanosine 3'-phosphate + H2O <=> Guanosine + Orthophosphate (R02148, EC 3.1.3.6). Catalysed by 5'/3'-nucleotidase: surE.
  Sulfate => Adenylyl sulfate. ATP + Sulfate <=> Diphosphate + Adenylyl sulfate (R00529, EC 2.7.7.4). Catalysed by sulfate adenylyltransferase subunit 1: LL667_11000; sulfate adenylyltransferase subunit 2: cysD (LL667_11005).

Modules complete in this genome:
  De novo purine biosynthesis, PRPP + glutamine => IMP (M00048)
  Adenine ribonucleotide biosynthesis, IMP => ADP,ATP (M00049)
  Guanine ribonucleotide biosynthesis, IMP => GDP,GTP (M00050)
  Deoxyribonucleotide biosynthesis, ADP/GDP/CDP/UDP => dATP/dGTP/dCTP/dUTP (M00053)
  PRPP biosynthesis, ribose-5P => PRPP (M00005)
